Organism: Rhizobacter koreensis. Proteins placed by automatic annotation (unreviewed entries).

Sub-pathway: (R)-pantoate from 3-methyl-2-oxobutanoate
Step 1 of 2: 3-methyl-2-oxobutanoate hydroxymethyltransferase (EC 2.1.2.11). Genes: panB (HQN59_17540, A0A7Y6NQP8), panB (HQN59_22790, A0A7Y6NSL1)
  (6R)-5,10-methylene-5,6,7,8-tetrahydrofolate + 3-methyl-2-oxobutanoate + H2O = 2-dehydropantoate + (6S)-5,6,7,8-tetrahydrofolate [RHEA:11824]
Step 2 of 2: 2-dehydropantoate 2-reductase (EC 1.1.1.169). Genes: HQN59_13065 (A0A7Y6TX25)
  (R)-pantoate + NADP(+) = 2-dehydropantoate + NADPH + H(+) [RHEA:16233]

Sub-pathway: beta-alanine from L-aspartate
Step 1 of 1: aspartate 1-decarboxylase (EC 4.1.1.11). Genes: panD (HQN59_17535, A0A7Y6NQQ9), panD (HQN59_22795, A0A7Y6NSL5)
  L-aspartate + H(+) = beta-alanine + CO2 [RHEA:19497]

Sub-pathway: (R)-pantothenate from (R)-pantoate and beta-alanine
Step 1 of 1: pantoate--beta-alanine ligase (AMP-forming) (EC 6.3.2.1). Genes: panC (HQN59_17545, A0A7Y6NQQ6), panC (HQN59_22785, A0A7Y6NSM2)
  (R)-pantoate + beta-alanine + ATP = (R)-pantothenate + AMP + diphosphate + H(+) [RHEA:10912]

Pathway: (R)-pantothenate biosynthesis (cofactor biosynthesis) in Rhizobacter koreensis.
